Organism: Glycine max
Source: MapMan bin assignment (MapMan store resource 533)

Genes assigned to this bin (2):
- LOC100789470 (2-phytyl-1,4-beta-naphthoquinone methyltransferase, chloroplastic)
- LOC100789973 (2-phytyl-1,4-beta-naphthoquinone methyltransferase, chloroplastic)

MapMan bin: Coenzyme metabolism > phylloquinone biosynthesis > 2-phytyl-1,4-naphthoquinone methyltransferase (MenG)
Identifier: 7.14.8
Parent bin: Coenzyme metabolism > phylloquinone biosynthesis
